Transport, Inner Membrane in Clostridium lundense DSM 17049
Subsystem of EMBL GEMs Clostridium lundense DSM 17049, a genome-scale metabolic model of Clostridium lundense DSM 17049. It holds 108 reactions and 47 genes.
The model file names no subsystems; reactions are grouped by the subsystem or pathway that their identifiers have in BiGG, VMH, KEGG or MetaCyc, so a group may be only a fragment of its pathway.

1. 1,2 diacylglycerol transport via flipping (periplasm to cytoplasm, n-C12:0)
   1,2-Diacyl-sn-glycerol (didodecanoyl, n-C12:0) [periplasm] -> 1,2-Diacyl-sn-glycerol (didodecanoyl, n-C12:0) [cytosol]

2. 1,2 diacylglycerol transport via flipping (periplasm to cytoplasm, n-C14:0)
   1,2-Diacyl-sn-glycerol (ditetradecanoyl, n-C14:0) [periplasm] -> 1,2-Diacyl-sn-glycerol (ditetradecanoyl, n-C14:0) [cytosol]

3. 1,2 diacylglycerol transport via flipping (periplasm to cytoplasm, n-C16:0)
   1,2-Diacyl-sn-glycerol (dihexadecanoyl, n-C16:0) [periplasm] -> 1,2-Diacyl-sn-glycerol (dihexadecanoyl, n-C16:0) [cytosol]

4. 1,2 diacylglycerol transport via flipping (periplasm to cytoplasm, n-C16:1)
   1,2-Diacyl-sn-glycerol (dihexadec-9-enoyl, n-C16:1) [periplasm] -> 1,2-Diacyl-sn-glycerol (dihexadec-9-enoyl, n-C16:1) [cytosol]

5. 1,2 diacylglycerol transport via flipping (periplasm to cytoplasm, n-C18:0)
   1,2-Diacyl-sn-glycerol (dioctadecanoyl, n-C18:0) [periplasm] -> 1,2-Diacyl-sn-glycerol (dioctadecanoyl, n-C18:0) [cytosol]

6. 1,2 diacylglycerol transport via flipping (periplasm to cytoplasm, n-C18:1)
   1,2-Diacyl-sn-glycerol (dioctadec-11-enoyl, n-C18:1) [periplasm] -> 1,2-Diacyl-sn-glycerol (dioctadec-11-enoyl, n-C18:1) [cytosol]

7. (R)-Propane-1,2-diol facilitated transport (periplasm)
   (R)-Propane-1,2-diol [periplasm] <-> (R)-Propane-1,2-diol [cytosol]

8. 1,3-propanediol transporter (facilitated diffusion, periplasm)
   1,3-Propanediol [periplasm] <-> 1,3-Propanediol [cytosol]

9. 2-Acyl-sn-glycero-3-phosphoethanolamine (n-C12:0) transporter via facilitated diffusion (periplasm)
   2-Acyl-sn-glycero-3-phosphoethanolamine (n-C12:0) [periplasm] -> 2-Acyl-sn-glycero-3-phosphoethanolamine (n-C12:0) [cytosol]

10. 2-Acyl-sn-glycero-3-phosphoethanolamine (n-C14:0) transporter via facilitated diffusion (periplasm)
   2-Acyl-sn-glycero-3-phosphoethanolamine (n-C14:0) [periplasm] -> 2-Acyl-sn-glycero-3-phosphoethanolamine (n-C14:0) [cytosol]

11. 2-Acyl-sn-glycero-3-phosphoethanolamine (n-C14:1) transporter via facilitated diffusion (periplasm)
   2-Acyl-sn-glycero-3-phosphoethanolamine (n-C14:1) [periplasm] -> 2-Acyl-sn-glycero-3-phosphoethanolamine (n-C14:1) [cytosol]

12. 2-Acyl-sn-glycero-3-phosphoethanolamine (n-C16:0) transporter via facilitated diffusion (periplasm)
   2-Acyl-sn-glycero-3-phosphoethanolamine (n-C16:0) [periplasm] -> 2-Acyl-sn-glycero-3-phosphoethanolamine (n-C16:0) [cytosol]

13. 2-Acyl-sn-glycero-3-phosphoethanolamine (n-C16:1) transporter via facilitated diffusion (periplasm)
   2-Acyl-sn-glycero-3-phosphoethanolamine (n-C16:1) [periplasm] -> 2-Acyl-sn-glycero-3-phosphoethanolamine (n-C16:1) [cytosol]

14. 2-Acyl-sn-glycero-3-phosphoethanolamine (n-C18:0) transporter via facilitated diffusion (periplasm)
   2-Acyl-sn-glycero-3-phosphoethanolamine (n-C18:0) [periplasm] -> 2-Acyl-sn-glycero-3-phosphoethanolamine (n-C18:0) [cytosol]

15. 2-Acyl-sn-glycero-3-phosphoethanolamine (n-C18:1) transporter via facilitated diffusion (periplasm)
   2-Acyl-sn-glycero-3-phosphoethanolamine (n-C18:1) [periplasm] -> 2-Acyl-sn-glycero-3-phosphoethanolamine (n-C18:1) [cytosol]

16. 2-Acyl-sn-glycero-3-phosphoglycerol (n-C16:0) transporter via facilitated diffusion (periplasm)
   2-Acyl-sn-glycero-3-phosphoglycerol (n-C16:0) [periplasm] -> 2-Acyl-sn-glycero-3-phosphoglycerol (n-C16:0) [cytosol]

17. 2-oxobutanoate transport out via proton symport (periplasm)
   2-Oxobutanoate [cytosol] + H+ [cytosol] -> H+ [periplasm] + 2-Oxobutanoate [periplasm]

18. H+/Isovalerate symport (periplasm)
   H+ [periplasm] + 3-Methylbutanoic acid [periplasm] -> H+ [cytosol] + 3-Methylbutanoic acid [cytosol]

19. 4 hydroxyphenylacetate transport in via proton symport periplasm
   H+ [periplasm] + 4-Hydroxyphenylacetate [periplasm] -> H+ [cytosol] + 4-Hydroxyphenylacetate [cytosol]
   Genes: WP_084284398.1

20. 5-Dehydro-D-gluconate transport via proton symport, reversible (periplasm)
   5-Dehydro-D-gluconate [periplasm] + H+ [periplasm] <-> 5-Dehydro-D-gluconate [cytosol] + H+ [cytosol]

21. Na+/Acetate symport (periplasm)
   Acetate [periplasm] + Sodium [periplasm] <-> Acetate [cytosol] + Sodium [cytosol]

22. Adenine transport via proton symport (reversible) (periplasm)
   Adenine [periplasm] + H+ [periplasm] <-> Adenine [cytosol] + H+ [cytosol]
   Genes: WP_027625235.1

23. D-alanyl-D-alanine (DalaDala) transport via ABC system (periplasm)
   ATP [cytosol] + H2O [cytosol] + D-Alanyl-D-alanine [periplasm] -> ADP [cytosol] + D-Alanyl-D-alanine [cytosol] + H+ [cytosol] + Phosphate [cytosol]

24. D-allose transport via ABC system (periplasm)
   ATP [cytosol] + H2O [cytosol] + D-Allose [periplasm] -> ADP [cytosol] + D-Allose [cytosol] + H+ [cytosol] + Phosphate [cytosol]
   Genes: WP_027625683.1 and WP_027625684.1 and WP_027625685.1

25. L-aspartate transport in via proton symport (periplasm)
   L-Aspartate [periplasm] + H+ [periplasm] -> L-Aspartate [cytosol] + H+ [cytosol]
   Genes: WP_034868464.1

26. Butyrate transport via proton symport, reversible (periplasm)
   Butyrate (n-C4:0) [periplasm] + H+ [periplasm] <-> Butyrate (n-C4:0) [cytosol] + H+ [cytosol]

27. L-Cysteinylglycine (Cys-Gly) transport via ABC system (periplasm)
   ATP [cytosol] + H2O [cytosol] + Cys-Gly [periplasm] -> ADP [cytosol] + Cys-Gly [cytosol] + H+ [cytosol] + Phosphate [cytosol]

28. CO2 transporter via diffusion (periplasm)
   CO2 [periplasm] <-> CO2 [cytosol]
   Genes: none (spontaneous)

29. Cytosine transport in via proton symport (periplasm)
   Cytosine [periplasm] + H+ [periplasm] -> Cytosine [cytosol] + H+ [cytosol]
   Genes: WP_027623083.1

30. D-alanine transport in via proton symport (periplasm)
   D-Alanine [periplasm] + H+ [periplasm] -> D-Alanine [cytosol] + H+ [cytosol]

31. D-arabinose transport via proton antiport (periplasm)
   H+ [periplasm] + D Arabinose [cytosol] -> H+ [cytosol] + D Arabinose [periplasm]
   Genes: WP_027626795.1 or WP_051542094.1

32. Ethanol reversible transport via diffusion (periplasm)
   Ethanol [periplasm] <-> Ethanol [cytosol]
   Genes: none (spontaneous)

33. Fatty-acid--CoA ligase (isobutanoate transport via vectoral Co-A coupling)
   ATP [cytosol] + Coenzyme A [cytosol] + H+ [periplasm] + Isobutyrate [periplasm] -> AMP [cytosol] + H+ [cytosol] + Diphosphate [cytosol] + Isobutyryl-CoA [cytosol]
   Genes: WP_027623878.1

34. Fatty-acid--CoA ligase (butanoate transport via vectoral Co-A coupling)
   ATP [cytosol] + Coenzyme A [cytosol] + Butyrate (n-C4:0) [periplasm] + H+ [periplasm] -> AMP [cytosol] + Butanoyl-CoA [cytosol] + H+ [cytosol] + Diphosphate [cytosol]
   Genes: WP_027623878.1

35. Fatty-acid--CoA ligase (isovalerate transport via vectoral Co-A coupling)
   ATP [cytosol] + Coenzyme A [cytosol] + H+ [periplasm] + 3-Methylbutanoic acid [periplasm] -> AMP [cytosol] + H+ [cytosol] + Diphosphate [cytosol] + Isovaleryl-CoA [cytosol]
   Genes: WP_027623878.1

36. Iron (II) transport via ABC system (GTP) (periplasm)
   GTP [cytosol] + H2O [cytosol] + Fe2+ [periplasm] -> Fe2+ [cytosol] + GDP [cytosol] + H+ [cytosol] + Phosphate [cytosol]
   Genes: WP_027624734.1

37. Iron (III) transport via ABC system (GTP) (periplasm)
   GTP [cytosol] + H2O [cytosol] + Fe3+ [periplasm] -> Fe3+ [cytosol] + GDP [cytosol] + H+ [cytosol] + Phosphate [cytosol]
   Genes: WP_027624734.1

38. Enterochelin transport2 via ABC system periplasm
   ATP [cytosol] + Enterochelin [cytosol] + H2O [cytosol] -> ADP [cytosol] + H+ [cytosol] + Phosphate [cytosol] + Enterochelin [periplasm]
   Genes: WP_027625599.1

39. Formate transport via diffusion (cytoplasm to periplasm)
   Formate [cytosol] -> Formate [periplasm]

40. D-galactose transport via ABC system (periplasm), EC 3.6.3.17
   ATP [cytosol] + H2O [cytosol] + D-Galactose [periplasm] -> ADP [cytosol] + D-Galactose [cytosol] + H+ [cytosol] + Phosphate [cytosol]
   Genes: WP_027626265.1 and WP_027626266.1 and WP_034869717.1

41. D-galacturonate transport via proton symport, reversible (periplasm)
   D-Galacturonate [periplasm] + H+ [periplasm] <-> D-Galacturonate [cytosol] + H+ [cytosol]

42. D-glucose transport via ABC system (periplasm), EC 3.6.3.17
   ATP [cytosol] + H2O [cytosol] + D-Glucose [periplasm] -> ADP [cytosol] + D-Glucose [cytosol] + H+ [cytosol] + Phosphate [cytosol]
   Genes: WP_027626265.1 and WP_027626266.1 and WP_034869717.1

43. D-gluconate transport via proton symport, reversible (periplasm)
   D-Gluconate [periplasm] + H+ [periplasm] <-> D-Gluconate [cytosol] + H+ [cytosol]
   Genes: WP_027625825.1

44. D-glucose transport via PEP:Pyr PTS (periplasm)
   Phosphoenolpyruvate [cytosol] + D-Glucose [periplasm] -> D-Glucose 6-phosphate [cytosol] + Pyruvate [cytosol]
   Genes: WP_027623490.1 and WP_027624133.1

45. Pyruvate reversible transport via proton symport (periplasm)
   H+ [periplasm] + Pyruvate [periplasm] <-> H+ [cytosol] + Pyruvate [cytosol]

46. D-glucuronate transport via proton symport, reversible (periplasm)
   D-Glucuronate [periplasm] + H+ [periplasm] <-> D-Glucuronate [cytosol] + H+ [cytosol]

47. L-glutamate transport via proton symport, reversible (periplasm)
   L-Glutamate [periplasm] + H+ [periplasm] <-> L-Glutamate [cytosol] + H+ [cytosol]
   Genes: WP_034868464.1

48. Na+/glutamate symport (periplasm)
   L-Glutamate [periplasm] + Sodium [periplasm] -> L-Glutamate [cytosol] + Sodium [cytosol]
   Genes: WP_027626819.1 or WP_027626820.1

49. Glycerol transport via channel (periplasm)
   Glycerol [cytosol] <-> Glycerol [periplasm]
   Genes: none (spontaneous)

50. Glutathione export via ABC system (cytoplasm to periplasm)
   ATP [cytosol] + Reduced glutathione [cytosol] + H2O [cytosol] -> ADP [cytosol] + H+ [cytosol] + Phosphate [cytosol] + Reduced glutathione [periplasm]
   Genes: WP_027624603.1

51. Guanine transport in via proton symport (periplasm)
   Guanine [periplasm] + H+ [periplasm] -> Guanine [cytosol] + H+ [cytosol]
   Genes: WP_027626027.1

52. H2O transport via diffusion (periplasm)
   H2O [periplasm] <-> H2O [cytosol]
   Genes: none (spontaneous)

53. Hydrogen transport diffusion (periplasm)
   H2 [periplasm] <-> H2 [cytosol]
   Genes: none (spontaneous)

54. Hexanoate transport via proton symport, reversible (periplasm)
   H+ [periplasm] + Hexanoate (n-C6:0) [periplasm] <-> H+ [cytosol] + Hexanoate (n-C6:0) [cytosol]

55. Hypoxanthine transport in via proton symport (periplasm)
   H+ [periplasm] + Hypoxanthine [periplasm] -> H+ [cytosol] + Hypoxanthine [cytosol]
   Genes: WP_027626027.1

56. L-isoleucine reversible transport via proton symport (periplasm)
   H+ [periplasm] + L-Isoleucine [periplasm] <-> H+ [cytosol] + L-Isoleucine [cytosol]

57. Na+/myo-inositol symporter (periplasm)
   Myo-Inositol [periplasm] + Sodium [periplasm] -> Myo-Inositol [cytosol] + Sodium [cytosol]
   Genes: WP_027623935.1

58. Lactose transport via proton aniport (periplasm)
   Lactose [cytosol] + H+ [periplasm] -> H+ [cytosol] + Lactose [periplasm]
   Genes: WP_051542094.1

59. L-leucine reversible transport via proton symport (periplasm)
   H+ [periplasm] + L-Leucine [periplasm] <-> H+ [cytosol] + L-Leucine [cytosol]

60. L-lysine transport out via proton antiport (cytoplasm to periplasm)
   L-Lysine [cytosol] + H+ [periplasm] -> H+ [cytosol] + L-Lysine [periplasm]
   Genes: WP_027622894.1

61. Methanol reversible transport via diffusion (periplasm)
   Methanol [periplasm] <-> Methanol [cytosol]
   Genes: none (spontaneous)

62. Phosphatidate transport via ABC system (n-C12:0, periplasm)
   ATP [cytosol] + H2O [cytosol] + 1,2-didodecanoyl-sn-glycerol 3-phosphate [cytosol] -> ADP [cytosol] + H+ [cytosol] + Phosphate [cytosol] + 1,2-didodecanoyl-sn-glycerol 3-phosphate [periplasm]
   Genes: WP_027626438.1 or WP_027626753.1

63. Phosphatidate transport via ABC system (n-C14:0, periplasm)
   ATP [cytosol] + H2O [cytosol] + 1,2-ditetradecanoyl-sn-glycerol 3-phosphate [cytosol] -> ADP [cytosol] + H+ [cytosol] + Phosphate [cytosol] + 1,2-ditetradecanoyl-sn-glycerol 3-phosphate [periplasm]
   Genes: WP_027626438.1 or WP_027626753.1

64. Phosphatidate transport via ABC system (n-C16:0, periplasm)
   ATP [cytosol] + H2O [cytosol] + 1,2-dihexadecanoyl-sn-glycerol 3-phosphate [cytosol] -> ADP [cytosol] + H+ [cytosol] + Phosphate [cytosol] + 1,2-dihexadecanoyl-sn-glycerol 3-phosphate [periplasm]
   Genes: WP_027626438.1 or WP_027626753.1

65. Phosphatidate transport via ABC system (n-C16:1, periplasm)
   ATP [cytosol] + H2O [cytosol] + 1,2-dihexadec-9-enoyl-sn-glycerol 3-phosphate [cytosol] -> ADP [cytosol] + H+ [cytosol] + Phosphate [cytosol] + 1,2-dihexadec-9-enoyl-sn-glycerol 3-phosphate [periplasm]
   Genes: WP_027626438.1 or WP_027626753.1

66. Phosphatidate transport via ABC system (n-C18:0, periplasm)
   ATP [cytosol] + H2O [cytosol] + 1,2-dioctadecanoyl-sn-glycerol 3-phosphate [cytosol] -> ADP [cytosol] + H+ [cytosol] + Phosphate [cytosol] + 1,2-dioctadecanoyl-sn-glycerol 3-phosphate [periplasm]
   Genes: WP_027626438.1 or WP_027626753.1

67. Phosphatidate transport via ABC system (n-C18:1, periplasm)
   ATP [cytosol] + H2O [cytosol] + 1,2-dioctadec-11-enoyl-sn-glycerol 3-phosphate [cytosol] -> ADP [cytosol] + H+ [cytosol] + Phosphate [cytosol] + 1,2-dioctadec-11-enoyl-sn-glycerol 3-phosphate [periplasm]
   Genes: WP_027626438.1 or WP_027626753.1

68. Phosphatidylethanolamine transport via ABC system (n-C12:0, periplasm)
   ATP [cytosol] + H2O [cytosol] + Phosphatidylethanolamine (didodecanoyl, n-C12:0) [cytosol] -> ADP [cytosol] + H+ [cytosol] + Phosphate [cytosol] + Phosphatidylethanolamine (didodecanoyl, n-C12:0) [periplasm]
   Genes: WP_027623563.1 or WP_027626438.1 or WP_027626753.1

69. Phosphatidylethanolamine transport via ABC system (n-C14:0, periplasm)
   ATP [cytosol] + H2O [cytosol] + Phosphatidylethanolamine (ditetradecanoyl, n-C14:0) [cytosol] -> ADP [cytosol] + H+ [cytosol] + Phosphate [cytosol] + Phosphatidylethanolamine (ditetradecanoyl, n-C14:0) [periplasm]
   Genes: WP_027626438.1 or WP_027626753.1

70. Phosphatidylethanolamine transport via ABC system (n-C14:1, periplasm)
   ATP [cytosol] + H2O [cytosol] + Phosphatidylethanolamine (ditetradec-7-enoyl, n-C14:1) [cytosol] -> ADP [cytosol] + H+ [cytosol] + Phosphate [cytosol] + Phosphatidylethanolamine (ditetradec-7-enoyl, n-C14:1) [periplasm]
   Genes: WP_027626438.1 or WP_027626753.1

71. Phosphatidylethanolamine transport via ABC system (n-C16:0, periplasm)
   ATP [cytosol] + H2O [cytosol] + Phosphatidylethanolamine (dihexadecanoyl, n-C16:0) [cytosol] -> ADP [cytosol] + H+ [cytosol] + Phosphate [cytosol] + Phosphatidylethanolamine (dihexadecanoyl, n-C16:0) [periplasm]
   Genes: WP_027623563.1 or WP_027626438.1 or WP_027626753.1

72. Phosphatidylethanolamine transport via ABC system (n-C16:1, periplasm)
   ATP [cytosol] + H2O [cytosol] + Phosphatidylethanolamine (dihexadec-9enoyl, n-C16:1) [cytosol] -> ADP [cytosol] + H+ [cytosol] + Phosphate [cytosol] + Phosphatidylethanolamine (dihexadec-9enoyl, n-C16:1) [periplasm]
   Genes: WP_027623563.1 or WP_027626438.1 or WP_027626753.1

73. Phosphatidylethanolamine transport via ABC system (n-C18:0, periplasm)
   ATP [cytosol] + H2O [cytosol] + Phosphatidylethanolamine (dioctadecanoyl, n-C18:0) [cytosol] -> ADP [cytosol] + H+ [cytosol] + Phosphate [cytosol] + Phosphatidylethanolamine (dioctadecanoyl, n-C18:0) [periplasm]
   Genes: WP_027623563.1 or WP_027626438.1 or WP_027626753.1

74. Phosphatidylethanolamine transport via ABC system (n-C18:1, periplasm)
   ATP [cytosol] + H2O [cytosol] + Phosphatidylethanolamine (dioctadec-11-enoyl, n-C18:1) [cytosol] -> ADP [cytosol] + H+ [cytosol] + Phosphate [cytosol] + Phosphatidylethanolamine (dioctadec-11-enoyl, n-C18:1) [periplasm]
   Genes: WP_027623563.1 or WP_027626438.1 or WP_027626753.1

75. Phosphatidylglycerol transport via ABC system (n-C12:0, periplasm)
   ATP [cytosol] + H2O [cytosol] + Phosphatidylglycerol (didodecanoyl, n-C12:0) [cytosol] -> ADP [cytosol] + H+ [cytosol] + Phosphate [cytosol] + Phosphatidylglycerol (didodecanoyl, n-C12:0) [periplasm]
   Genes: WP_027626438.1 or WP_027626753.1

76. Phosphatidylglycerol transport via ABC system (n-C14:0, periplasm)
   ATP [cytosol] + H2O [cytosol] + Phosphatidylglycerol (ditetradecanoyl, n-C14:0) [cytosol] -> ADP [cytosol] + H+ [cytosol] + Phosphate [cytosol] + Phosphatidylglycerol (ditetradecanoyl, n-C14:0) [periplasm]
   Genes: WP_027626438.1 or WP_027626753.1

77. Phosphatidylglycerol transport via ABC system (n-C16:0, periplasm)
   ATP [cytosol] + H2O [cytosol] + Phosphatidylglycerol (dihexadecanoyl, n-C16:0) [cytosol] -> ADP [cytosol] + H+ [cytosol] + Phosphate [cytosol] + Phosphatidylglycerol (dihexadecanoyl, n-C16:0) [periplasm]
   Genes: WP_027626438.1 or WP_027626753.1

78. Phosphatidylglycerol transport via ABC system (n-C16:1, periplasm)
   ATP [cytosol] + H2O [cytosol] + Phosphatidylglycerol (dihexadec-9-enoyl, n-C16:1) [cytosol] -> ADP [cytosol] + H+ [cytosol] + Phosphate [cytosol] + Phosphatidylglycerol (dihexadec-9-enoyl, n-C16:1) [periplasm]
   Genes: WP_027626438.1 or WP_027626753.1

79. Phosphatidylglycerol transport via ABC system (n-C18:0, periplasm)
   ATP [cytosol] + H2O [cytosol] + Phosphatidylglycerol (dioctadecanoyl, n-C18:0) [cytosol] -> ADP [cytosol] + H+ [cytosol] + Phosphate [cytosol] + Phosphatidylglycerol (dioctadecanoyl, n-C18:0) [periplasm]
   Genes: WP_027626438.1 or WP_027626753.1

80. Phosphatidylglycerol transport via ABC system (n-C18:1, periplasm)
   ATP [cytosol] + H2O [cytosol] + Phosphatidylglycerol (dioctadec-11-enoyl, n-C18:1) [cytosol] -> ADP [cytosol] + H+ [cytosol] + Phosphate [cytosol] + Phosphatidylglycerol (dioctadec-11-enoyl, n-C18:1) [periplasm]
   Genes: WP_027626438.1 or WP_027626753.1

81. Phosphatidylglycerophosphate transport via ABC system (n-C12:0, periplasm)
   ATP [cytosol] + H2O [cytosol] + Phosphatidylglycerophosphate (didodecanoyl, n-C12:0) [cytosol] -> ADP [cytosol] + H+ [cytosol] + Phosphate [cytosol] + Phosphatidylglycerophosphate (didodecanoyl, n-C12:0) [periplasm]
   Genes: WP_027623563.1 or WP_027626438.1 or WP_027626753.1

82. Phosphatidylglycerophosphate transport via ABC system (n-C14:0, periplasm)
   ATP [cytosol] + H2O [cytosol] + Phosphatidylglycerophosphate (ditetradecanoyl, n-C14:0) [cytosol] -> ADP [cytosol] + H+ [cytosol] + Phosphate [cytosol] + Phosphatidylglycerophosphate (ditetradecanoyl, n-C14:0) [periplasm]
   Genes: WP_027626438.1 or WP_027626753.1

83. Phosphatidylglycerophosphate transport via ABC system (n-C16:0, periplasm)
   ATP [cytosol] + H2O [cytosol] + Phosphatidylglycerophosphate (dihexadecanoyl, n-C16:0) [cytosol] -> ADP [cytosol] + H+ [cytosol] + Phosphate [cytosol] + Phosphatidylglycerophosphate (dihexadecanoyl, n-C16:0) [periplasm]
   Genes: WP_027623563.1 or WP_027626438.1 or WP_027626753.1

84. Phosphatidylglycerophosphate transport via ABC system (n-C16:1, periplasm)
   ATP [cytosol] + H2O [cytosol] + Phosphatidylglycerophosphate (dihexadec-9-enoyl, n-C16:1) [cytosol] -> ADP [cytosol] + H+ [cytosol] + Phosphate [cytosol] + Phosphatidylglycerophosphate (dihexadec-9-enoyl, n-C16:1) [periplasm]
   Genes: WP_027623563.1 or WP_027626438.1 or WP_027626753.1

85. Phosphatidylglycerophosphate transport via ABC system (n-C18:0, periplasm)
   ATP [cytosol] + H2O [cytosol] + Phosphatidylglycerophosphate (dioctadecanoyl, n-C18:0) [cytosol] -> ADP [cytosol] + H+ [cytosol] + Phosphate [cytosol] + Phosphatidylglycerophosphate (dioctadecanoyl, n-C18:0) [periplasm]
   Genes: WP_027623563.1 or WP_027626438.1 or WP_027626753.1

86. Phosphatidylglycerophosphate transport via ABC system (n-C18:1, periplasm)
   ATP [cytosol] + H2O [cytosol] + Phosphatidylglycerophosphate (dioctadec-11-enoyl, n-C18:1) [cytosol] -> ADP [cytosol] + H+ [cytosol] + Phosphate [cytosol] + Phosphatidylglycerophosphate (dioctadec-11-enoyl, n-C18:1) [periplasm]
   Genes: WP_027623563.1 or WP_027626438.1 or WP_027626753.1

87. Protoheme transport via ABC system (periplasm), EC 3.6.3.41
   ATP [cytosol] + H2O [cytosol] + Protoheme [cytosol] -> ADP [cytosol] + H+ [cytosol] + Phosphate [cytosol] + Protoheme [periplasm]
   Genes: WP_027625912.1 and WP_027625915.1 and WP_084284697.1

88. Inorganic diphosphatase (one proton translocation) (periplasm), EC 3.6.1.1
   H2O [cytosol] + Diphosphate [cytosol] -> 2 Phosphate [cytosol] + H+ [periplasm]
   Genes: WP_027623764.1

89. H+/Propionate symporter (periplasm)
   H+ [periplasm] + Propionate (n-C3:0) [periplasm] -> H+ [cytosol] + Propionate (n-C3:0) [cytosol]

90. Putrescine transport via ABC system (periplasm), EC 3.6.3.31
   ATP [cytosol] + H2O [cytosol] + Putrescine [periplasm] -> ADP [cytosol] + H+ [cytosol] + Phosphate [cytosol] + Putrescine [cytosol]
   Genes: WP_027624332.1

91. Putrescine/ornithine antiporter (periplasm)
   Ornithine [cytosol] + Putrescine [periplasm] <-> Putrescine [cytosol] + Ornithine [periplasm]
   Genes: WP_027623155.1

92. Putrescine transport in via proton symport
   H+ [periplasm] + Putrescine [periplasm] -> H+ [cytosol] + Putrescine [cytosol]
   Genes: WP_027623155.1

93. D-ribose transport via ABC system (periplasm), EC 3.6.3.17
   ATP [cytosol] + H2O [cytosol] + D-Ribose [periplasm] -> ADP [cytosol] + H+ [cytosol] + Phosphate [cytosol] + D-Ribose [cytosol]
   Genes: WP_027624323.1 or (WP_027625683.1 and WP_027625684.1 and WP_027625685.1) or (WP_027626791.1 and WP_027626792.1 and WP_027626793.1 and WP_027626794.1)

94. Salmochelin S4 transport via ABC system periplasm
   ATP [cytosol] + H2O [cytosol] + Salmochelin-S4 [cytosol] -> ADP [cytosol] + H+ [cytosol] + Phosphate [cytosol] + Salmochelin-S4 [periplasm]
   Genes: WP_027625599.1

95. L-serine via sodium symport (periplasm)
   Sodium [periplasm] + L-Serine [periplasm] -> Sodium [cytosol] + L-Serine [cytosol]
   Genes: WP_027623998.1

96. L-threonine  via sodium symport (periplasm)
   Sodium [periplasm] + L-Threonine [periplasm] -> Sodium [cytosol] + L-Threonine [cytosol]
   Genes: WP_027623998.1

97. Toluene transport via diffusion
   Toluene [periplasm] <-> Toluene [cytosol]

98. UHBZ1t LPAREN pp RPAREN
   H+ [periplasm] + 4-Hydroxybenzoate [periplasm] <-> 4-Hydroxybenzoate [cytosol] + H+ [cytosol]

99. L-valine reversible transport via proton symport (periplasm)
   H+ [periplasm] + L-Valine [periplasm] <-> H+ [cytosol] + L-Valine [cytosol]

100. D-xylose transport via ABC system (periplasm)
   ATP [cytosol] + H2O [cytosol] + D-Xylose [periplasm] -> ADP [cytosol] + H+ [cytosol] + Phosphate [cytosol] + D-Xylose [cytosol]
   Genes: WP_027624314.1 and WP_027624315.1 and WP_027624316.1

101. L-arabinose transport via proton symport (periplasm)
   L-Arabinose [periplasm] + H+ [periplasm] <-> L-Arabinose [cytosol] + H+ [cytosol]

102. L-arabinose transport via proton antiport (periplasm)
   L-Arabinose [cytosol] + H+ [periplasm] -> H+ [cytosol] + L-Arabinose [periplasm]
   Genes: WP_051542094.1

103. Arginine/agmatine antiport (periplasm)
   Agmatine [cytosol] + L-Arginine [periplasm] <-> L-Arginine [cytosol] + Agmatine [periplasm]
   Genes: WP_034868179.1

104. L-arginine transport out via proton antiport (cytoplasm to periplasm)
   L-Arginine [cytosol] + H+ [periplasm] -> H+ [cytosol] + L-Arginine [periplasm]
   Genes: WP_027622894.1

105. L-cysteine uptake via ABC system (periplasm), EC 3.6.3.21
   ATP [cytosol] + H2O [cytosol] + L-Cysteine [periplasm] -> ADP [cytosol] + L-Cysteine [cytosol] + H+ [cytosol] + Phosphate [cytosol]
   Genes: WP_027624427.1 and WP_027624428.1 and WP_027624430.1

106. L-cysteine export via facilitated transport
   L-Cysteine [cytosol] -> L-Cysteine [periplasm]
   Genes: WP_027623224.1

107. Melibiose transport in via symport (periplasm)
   H+ [periplasm] + Melibiose [periplasm] -> H+ [cytosol] + Melibiose [cytosol]

108. Melibiose transport in via antiport (periplasm)
   Melibiose [cytosol] + H+ [periplasm] -> H+ [cytosol] + Melibiose [periplasm]
   Genes: WP_051542094.1